7-cyano-7-deazaguanine biosynthesis in Vibrio proteolyticus NBRC 13287

Class: Purine metabolism. Proteins placed by automatic annotation (unreviewed entries).

Member: 6-carboxytetrahydropterin synthase (EC 4.1.2.50). Genes: queD (VPR01S_01_04010, U2ZWZ4)
  7,8-dihydroneopterin 3'-triphosphate + H2O = 6-carboxy-5,6,7,8-tetrahydropterin + triphosphate + acetaldehyde + 2 H(+) [RHEA:27966]
Member: 7-carboxy-7-deazaguanine synthase (EC 4.3.99.3). Genes: queE (VPR01S_08_02040, U2ZIM4)
  6-carboxy-5,6,7,8-tetrahydropterin + H(+) = 7-carboxy-7-carbaguanine + NH4(+) [RHEA:27974]
Member: 7-cyano-7-deazaguanine synthase (EC 6.3.4.20). Genes: queC (VPR01S_08_02050, U3A2P7)
  7-carboxy-7-carbaguanine + NH4(+) + 2 ATP = 7-cyano-7-carbaguanine + 2 AMP + 2 diphosphate + 2 H(+) [RHEA:27982]
